Fatty acid biosynthesis in Tritonibacter multivorans

Class: Lipid metabolism. Proteins placed by automatic annotation (unreviewed entries).

Member: enoyl-[acyl-carrier-protein] reductase (NADH) (EC 1.3.1.9). Genes: fabI_1 (TRM7557_00562, A0A0P1G1W7), fabI_2 (TRM7557_03607, A0A0P1GID2)
  a 2,3-saturated acyl-[ACP] + NAD(+) = a (2E)-enoyl-[ACP] + NADH + H(+) [RHEA:10240]
Member: beta-ketoacyl-[acyl-carrier-protein] synthase III (EC 2.3.1.180). Genes: fabH_2 (TRM7557_03046, A0A0N7M0K1)
  malonyl-[ACP] + acetyl-CoA + H(+) = 3-oxobutanoyl-[ACP] + CO2 + CoA [RHEA:12080]
Member: 3-hydroxyacyl-[acyl-carrier-protein] dehydratase (EC 4.2.1.59). Genes: fabA (TRM7557_00558, A0A0P1G283)
  a (3R)-hydroxyacyl-[ACP] = a (2E)-enoyl-[ACP] + H2O [RHEA:13097]
Member: 3-oxoacyl-[acyl-carrier-protein] reductase (EC 1.1.1.100). Genes: fabG_8 (TRM7557_03505, A0A0P1GIC7)
  a (3R)-hydroxyacyl-[ACP] + NADP(+) = a 3-oxoacyl-[ACP] + NADPH + H(+) [RHEA:17397]
Member: beta-ketoacyl-[acyl-carrier-protein] synthase I (EC 2.3.1.41); beta-ketoacyl-[acyl-carrier-protein] synthase II (EC 2.3.1.179). Genes: fabF_1 (TRM7557_03508, A0A0P1GXX3)
  a fatty acyl-[ACP] + malonyl-[ACP] + H(+) = a 3-oxoacyl-[ACP] + holo-[ACP] + CO2 [RHEA:22836]
  (9Z)-hexadecenoyl-[ACP] + malonyl-[ACP] + H(+) = 3-oxo-(11Z)-octadecenoyl-[ACP] + holo-[ACP] + CO2 [RHEA:55040]
Other members. Genes: accB (TRM7557_03392, A0A0P1GI12), acpP_1 (TRM7557_03506, A0A0P1GX77)
